Steroid degradation - Chromobacterium sp. ATCC 53434
KEGG pathway chro00984
Organism: Chromobacterium sp. ATCC 53434 (Prokaryotes > Bacteria > Betaproteobacteria > Chromobacterium)
Derived from the reference map by orthology, which does not show that the pathway is active here.
Class: Metabolism > Xenobiotics biodegradation and metabolism

## Reactions
* Cholesterol => Cholest-4-en-3-one. Cholesterol + Oxygen <=> Cholest-4-en-3-one + Hydrogen peroxide (R01459, EC 1.1.3.6). Catalysed by cholesterol oxidase: CXB49_11075.
* 3-[(3aS,4S,5R,7aS)-5-Hydroxy-7a-methyl-1-oxooctahydro-1H-inden-4-yl]-3-oxopropanoyl-CoA => Acetyl-CoA + (3aS,4S,5R,7aS)-5-Hydroxy-7a-methyl-1-oxooctahydro-1H-indene-4-carboxyl-CoA. 3-[(3aS,4S,5R,7aS)-5-Hydroxy-7a-methyl-1-oxooctahydro-1H-inden-4-yl]-3-oxopropanoyl-CoA + CoA <=> (3aS,4S,5R,7aS)-5-Hydroxy-7a-methyl-1-oxooctahydro-1H-indene-4-carboxyl-CoA + Acetyl-CoA (R13479, EC 2.3.1.16). Catalysed by acetyl-CoA acyltransferase: CXB49_08145.
* 9-Carboxy-6-methyl-3,7-dioxononanoyl-CoA => Acetyl-CoA + 7-Carboxy-4-methyl-5-oxoheptanoyl-CoA. 9-Carboxy-6-methyl-3,7-dioxononanoyl-CoA + CoA <=> 7-Carboxy-4-methyl-5-oxoheptanoyl-CoA + Acetyl-CoA (R13483, EC 2.3.1.16). Catalysed by acetyl-CoA acyltransferase: CXB49_08145.
* 2-Hydroxy-cis-hex-2,4-dienoate => 4-Hydroxy-2-oxohexanoic acid. 2-Hydroxy-cis-hex-2,4-dienoate + H2O <=> 4-Hydroxy-2-oxohexanoic acid (R05864, EC 4.2.1.132). Catalysed by 2-oxopent-4-enoate/cis-2-oxohex-4-enoate hydratase: CXB49_03840.
* 3,24-Dioxocholest-4-en-26-oyl-CoA => Propanoyl-CoA + 3-Oxochol-4-en-24-oyl-CoA. 3,24-Dioxocholest-4-en-26-oyl-CoA + CoA <=> 3-Oxochol-4-en-24-oyl-CoA + Propanoyl-CoA (R13467, EC 2.3.1.16). Catalysed by acetyl-CoA acyltransferase: CXB49_08145.
* 3,22-Dioxochol-4-en-24-oyl-CoA => Acetyl-CoA + 3-Oxopregnene-20-carboxyl-CoA. 3,22-Dioxochol-4-en-24-oyl-CoA + CoA <=> 3-Oxopregnene-20-carboxyl-CoA + Acetyl-CoA (R13471, EC 2.3.1.16). Catalysed by acetyl-CoA acyltransferase: CXB49_08145.
